Organism: Chitinophaga polysaccharea. Proteins placed by automatic annotation (unreviewed entries).

Sub-pathway: L-homocysteine from S-adenosyl-L-homocysteine
Step 1 of 1: adenosylhomocysteinase (EC 3.13.2.1). Genes: ahcY (FHW36_106223, A0A561PLL4)
  S-adenosyl-L-homocysteine + H2O = L-homocysteine + adenosine [RHEA:21708]

Pathway: L-homocysteine biosynthesis (amino-acid biosynthesis) in Chitinophaga polysaccharea.
